MapMan bin: External stimuli response > temperature
Species: Fragaria vesca
Database: MapMan bin assignment (PLAZA 5.0)
Identifier: 26.4
Parent bin: External stimuli response
Child terms with annotated genes: External stimuli response > temperature > sensing and signalling (6); External stimuli response > temperature > heat response (7); External stimuli response > temperature > cold response (10)

External stimuli response > temperature > sensing and signalling (6):
FvH4_1g06850, FvH4_3g05000, FvH4_3g06380, FvH4_4g19750, FvH4_6g47520, FvH4_7g26890

External stimuli response > temperature > heat response (7):
FvH4_2g40970 FvH4_3g16090 FvH4_4g05250 FvH4_5g14020 FvH4_5g22720 FvH4_6g47410 FvH4_7g22310

External stimuli response > temperature > cold response (10):
FvH4_1g11721, FvH4_2g01580, FvH4_2g26420, FvH4_3g16070, FvH4_3g18580, FvH4_5g01440, FvH4_5g09300, FvH4_5g34610, FvH4_7g28950, FvH4_7g34230
